EMBL GEMs Aurantimonas manganoxydans SI85 9A1: Lysine metabolism
Organism: Aurantimonas manganoxydans SI85 9A1
16 reactions and 9 genes.
The model file names no subsystems; reactions are grouped by the subsystem or pathway that their identifiers have in BiGG, VMH, KEGG or MetaCyc, so a group may be only a fragment of its pathway.

reaction | equation | compartment | EC | gene rule | PMID
Lysine oxygenase | L-Lysine + O2 => CO2 + H+ + H2O + 5-Aminopentanamide | cytosol | 1.13.12.2 | - | -
APENTAMAH | H2O + 5-Aminopentanamide => 5-Aminopentanoate + Ammonia | cytosol | 3.5.1.30 | WP_009209316.1 | -
5-aminopentanoate:2-oxoglutarate aminotransferase | 2-Oxoglutarate + 5-Aminopentanoate <=> L-Glutamate + 5-Oxopentanoate | cytosol | 2.6.1.48 | - | -
2 aminoadipate transaminase | L-Glutamate + 2 Oxoadipate <=> 2-Oxoglutarate + L 2 Aminoadipate | cytosol | 2.6.1.39 | - | -
Glutarate-semialdehyde:NAD+ oxidoreductase | H2O + NAD+ + 5-Oxopentanoate => 2 H+ + NADH + Glutarate | cytosol | 1.2.1.20 | WP_009209847.1 or WP_024349555.1 or WP_040325098.1 | -
Glutaryl-CoA synthetase | ATP + CoA + Glutarate => ADP + Phosphate + Glutaryl-CoA | cytosol | 6.2.1.6 | WP_009211415.1 | -
Glutaryl-CoA dehydrogenase (citosol) | FAD + H+ + Glutaryl-CoA => Crotonoyl-CoA + CO2 + FADH2 | cytosol | 1.3.99.7 | WP_009209324.1 | -
Lysine racemase | L-Lysine <=> D-Lysine | cytosol | 5.1.1.9 | - | -
D Lysinepyruvate aminotransferase | Pyruvate + D-Lysine <=> D-Alanine + 6-Amino-2-oxohexanoate | cytosol | - | - | -
PPD2CSPp spontaneous cyclization reaction | 6-Amino-2-oxohexanoate <=> H2O + Delta1-Piperideine-2-carboxylate | cytosol | - | - | -
L PipecolateNADP 2 oxidoreductase | H+ + NADPH + Delta1-Piperideine-2-carboxylate => NADP+ + L-Pipecolate | cytosol | 1.5.1.21 | WP_009209237.1 | -
L Pipecolateoxygen 1 6 oxidoreductase | O2 + L-Pipecolate => H+ + Hydrogen peroxide + 2,3,4,5-Tetrahydropyridine-2-carboxylate | cytosol | 1.5.3.7 | - | -
AAPSAS | H+ + H2O + 2,3,4,5-Tetrahydropyridine-2-carboxylate <=> L 2 Aminoadipate 6 semialdehyde | cytosol | 1.2.1.31, 1.4.1.18 | - | -
L-aminoadipate-semialdehyde dehydrogenase (NADH) | H2O + NAD+ + L 2 Aminoadipate 6 semialdehyde => 2 H+ + NADH + L 2 Aminoadipate | cytosol | 1.2.1.31 | - | -
2 Oxoadipatelipoamde 2 oxidoreductase decarboxylating and acceptor succinylating | H+ + 2 Oxoadipate + Lipoamide => CO2 + S-Glutaryldihydrolipoamide | cytosol | 1.2.4.2 | WP_009211417.1 | -
Glutaryl CoAdihydrolipoamide S succinyltransferase | CoA + S-Glutaryldihydrolipoamide => Dihydrolipoamide + Glutaryl-CoA | cytosol | 2.3.1.61 | WP_009211416.1 | -

Genes: WP_009209237.1, WP_009209316.1, WP_009211415.1, WP_009211416.1, WP_009209324.1, WP_009211417.1, WP_009209847.1, WP_024349555.1, WP_040325098.1